One subsystem of 1347903.3 (emmamglass/ProbioticsAndWomensHealth), a genome-scale metabolic model of Lederbergia wuyishanensis: 22 reactions and 32 genes.
The model file names no subsystems; reactions are grouped by the subsystem or pathway that their identifiers have in BiGG, VMH, KEGG or MetaCyc, so a group may be only a fragment of its pathway.
Identifiers like meku:HUW50_20540 are KEGG genes, often of other species, which seem to stand in for this genome's matching genes.

1. Galactosylglycerol Galactohydrolase, EC 3.2.1.22
   Galactosylglycerol + H2O <=> Glycerol + Galactose  (cytosol)
   Genes: meku:HUW50_20540 or palb:EJC50_10230 or pkb:B4V02_12530 or vil:CFK37_08460 or pms:KNP414_04679

2. Manninotriose Galactohydrolase, EC 3.2.1.22
   Manninotriose + H2O <=> Galactose + Melibiose  (cytosol)
   Genes: meku:HUW50_20540 or palb:EJC50_10230 or pkb:B4V02_12530 or vil:CFK37_08460 or pms:KNP414_04679

3. Melibiitol Galactohydrolase, EC 3.2.1.22
   Melibiitol + H2O <=> Sorbitol + Galactose  (cytosol)
   Genes: meku:HUW50_20540 or palb:EJC50_10230 or pkb:B4V02_12530 or vil:CFK37_08460 or pms:KNP414_04679

4. Epimelibiose Galactohydrolase, EC 3.2.1.22
   Epimelibiose + H2O <=> D-Mannose + Galactose  (cytosol)
   Genes: meku:HUW50_20540 or palb:EJC50_10230 or pkb:B4V02_12530 or vil:CFK37_08460 or pms:KNP414_04679

5. 3-O-Alpha-D-Galactosyl-1D-Myo-Inositol Galactohydrolase, EC 3.2.1.22
   Galactinol + H2O <=> Galactose + L-Inositol  (cytosol)
   Genes: meku:HUW50_20540 or palb:EJC50_10230 or pkb:B4V02_12530 or vil:CFK37_08460 or pms:KNP414_04679

6. ATP:D-galactose 1-phosphotransferase, EC 2.7.1.6
   ATP + Galactose <=> ADP + H+ + D-Galactose 1-phosphate  (cytosol)
   Genes: hhd:HBHAL_4535

7. UDPglucose:alpha-D-galactose-1-phosphate uridylyltransferase, EC 2.7.7.12
   D-Galactose 1-phosphate + UDP-glucose <=> UDP-galactose + Glucose-1-phosphate  (cytosol)
   Genes: hmn:HM131_04535 or bfd:NCTC4823_02262

8. 4-epimerase, EC 5.1.3.2
   UDP-glucose <=> UDP-galactose  (cytosol)
   Genes: rle:pRL120105 or pab:PAB1299 or mtho:MOTHE_c06240 or maad:AZF01_09170 or bgy:BGLY_4439 or bacq:DOE78_20490

9. Melibiose Galactohydrolase, EC 3.2.1.22
   Melibiose + H2O <=> alpha-D-Galactose + ALPHA-D-GLUCOSE  (cytosol)
   Genes: meku:HUW50_20540 or palb:EJC50_10230 or pkb:B4V02_12530 or vil:CFK37_08460 or pms:KNP414_04679

10. R06070, EC 3.2.1.-, 3.2.1.22
   Melitose + H2O <=> Sucrose + alpha-D-Galactose  (cytosol)
   Genes: meku:HUW50_20540 or palb:EJC50_10230 or pkb:B4V02_12530 or vil:CFK37_08460 or pms:KNP414_04679

11. Sucrose Alpha-Glucohydrolase, EC 3.2.1.10, 3.2.1.20, 3.2.1.26
   Sucrose + H2O <=> ALPHA-D-GLUCOSE + D-Fructose  (cytosol)
   Genes: cspu:CGC55_12280 or gli:GLN3_09915 or lan:Lacal_0669 or dco:SAMEA4475696_1400 or afl:Aflv_1213

12. Stachyose Fructohydrolase, EC 3.2.1.26
   H2O + Stachyose <=> D-Fructose + Manninotriose  (cytosol)
   Genes: gli:GLN3_09915 or afl:Aflv_1213

13. Raffinose Fructohydrolase, EC 3.2.1.26
   H2O + Melitose <=> D-Fructose + Melibiose  (cytosol)
   Genes: gli:GLN3_09915 or afl:Aflv_1213

14. Lactose galactohydrolase, EC 3.2.1.108
   beta-Lactose + H2O <=> beta D-Galactose + ALPHA-D-GLUCOSE  (cytosol)
   Genes: tsc:TSC_c19250 or nmk:CHR53_25525 or grc:GI584_08315 or bthv:CQJ30_02970 or alus:STSP2_02529 or pmw:B2K_29645 or lrs:PX52LOC_03356 or pku:AUO94_13485

15. R03634, EC 3.2.1.22
   Stachyose + H2O <=> Melitose + alpha-D-Galactose  (cytosol)
   Genes: meku:HUW50_20540 or palb:EJC50_10230 or pkb:B4V02_12530 or vil:CFK37_08460 or pms:KNP414_04679

16. D-Galactonate hydro-lyase, EC 4.2.1.6
   D-Galactonate => 2-Dehydro-3-deoxy-D-galactonate + H2O  (cytosol)
   Genes: prt:AUC31_15110

17. Protein-N(Pai)-Phosphohistidine:D-Galactosamine N(Pai)-Phosphotransferase, EC 2.7.1.69
   D-Chondrosamine + Protein N-pros-phosphohistidine <=> D-Galactosamine 6-phosphate + Protein histidine  (cytosol)
   Genes: ppe:PEPE_0171

18. ATP:D-tagatose-6-phosphate 1-phosphotransferase, EC 2.7.1.11, 2.7.1.144, 2.7.1.56
   D-Tagatose 6-phosphate + ATP <=> ADP + H+ + D-Tagatose 1,6-biphosphate  (cytosol)
   Genes: bca:BCE_1907 or bsm:BSM4216_2859

19. D-Tagatose 1,6-Bisphosphate D-Glyceraldehyde-3-Phosphate-Lyase (Glycerone-Phosphate-Forming), EC 4.1.2.40
   D-Tagatose 1,6-biphosphate <=> Glycerone-phosphate + Glyceraldehyde3-phosphate  (cytosol)
   Genes: acit:HPK19_17615

20. CTP:D-Tagatose 6-phosphate 1-phosphotransferase, EC 2.7.1.11
   CTP + D-Tagatose 6-phosphate <=> H+ + CDP + D-Tagatose 1,6-biphosphate  (cytosol)
   Genes: bsm:BSM4216_2859

21. ITP:D-Tagatose 6-phosphate 1-phosphotransferase, EC 2.7.1.11
   ITP + D-Tagatose 6-phosphate <=> H+ + IDP + D-Tagatose 1,6-biphosphate  (cytosol)
   Genes: bsm:BSM4216_2859

22. UTP:D-Tagatose 6-phosphate 1-phosphotransferase, EC 2.7.1.11
   UTP + D-Tagatose 6-phosphate <=> UDP + H+ + D-Tagatose 1,6-biphosphate  (cytosol)
   Genes: bsm:BSM4216_2859

Subsystem: Galactose metabolism